Pyrimidine salvage in Candidatus Uabimicrobium amorphum SRT547

Genome GCF_009002475.1 (Planctomycetota); 9 of 11 orthologous groups present.

- Cdd, Cytidine deaminase (COG0295; EC 3.5.4.5): UABAM_RS04800 (WP_151966864.1, 134 aa), UABAM_RS07270 (WP_151967335.1, 138 aa)
  (1) cytidine + H2O + H(+) = uridine + NH4(+). (2) 2'-deoxycytidine + H2O + H(+) = 2'-deoxyuridine + NH4(+)
- SsnA, Cytosine deaminase (COG0402; EC 3.5.4.1): UABAM_RS03505 (WP_151966616.1, 488 aa), UABAM_RS06900 (WP_151967267.1, 457 aa), UABAM_RS11620 (WP_151968173.1, 416 aa), UABAM_RS17330 (WP_151969272.1, 441 aa)
  cytosine + H2O + H(+) = uracil + NH4(+)
- Upp, Uracil phosphoribosyltransferase (COG0035; EC 2.4.2.9): UABAM_RS30205 (WP_151971711.1, 291 aa)
  UMP + diphosphate = 5-phospho-alpha-D-ribose 1-diphosphate + uracil
- PyrR, Uracil phosphoribosyltransferase (COG2065; EC 2.4.2.9): UABAM_RS06350 (WP_151967165.1, 182 aa)
  UMP + diphosphate = 5-phospho-alpha-D-ribose 1-diphosphate + uracil
- Udk, Uridine kinase (COG0572; EC 2.7.1.48): UABAM_RS21765 (WP_151970102.1, 187 aa)
  (1) uridine + ATP = UMP + ADP + H(+). (2) cytidine + ATP = CMP + ADP + H(+)
- NrdA, Ribonucleotide reductase alpha subunit (COG0209; EC 1.17.4.1): UABAM_RS13365 (WP_173013300.1, 547 aa)
  a 2'-deoxyribonucleoside 5'-diphosphate + [thioredoxin]-disulfide + H2O = a ribonucleoside 5'-diphosphate + [thioredoxin]-dithiol
- Tdk, Thymidine kinase (COG1435; EC 2.7.1.21): UABAM_RS30825 (WP_151971830.1, 199 aa)
  thymidine + ATP = dTMP + ADP + H(+)
- Udp, Uridine phosphorylase (COG2820; EC 2.4.2.3): UABAM_RS18820 (WP_151969552.1, 283 aa)
  uridine + phosphate = alpha-D-ribose 1-phosphate + uracil
- URH1, Pyrimidine-specific ribonucleoside hydrolase (COG1957; EC 3.2.2.8): UABAM_RS12855 (WP_151968410.1, 327 aa), UABAM_RS15040 (WP_151968827.1, 288 aa), UABAM_RS21800 (WP_151970109.1, 329 aa)
  a pyrimidine ribonucleoside + H2O = a pyrimidine nucleobase + D-ribose
Not found in this genome: DeoA (COG0213), NrdB (COG0208)
